# Cell cycle organisation > mitosis and meiosis > chromatin condensation > condensin II complex > component CAP-D2B

Organism: Eragrostis curvula
Source: MapMan bin assignment (PLAZA 5.0)

Genes assigned to this bin (1):
- EJB05_01222

Identifier: 13.3.1.3.1
Parent bin: Cell cycle organisation > mitosis and meiosis > chromatin condensation > condensin II complex
